# Glycerophospholipid metabolism - Ruminococcus sp. SR1/5
KEGG pathway rum00564
Organism: Ruminococcus sp. SR1/5 (Prokaryotes > Bacteria > Clostridia > Ruminococcus)
The steps and any description are KEGG's general ones. This genome's genes are matched to them by orthology.
Only part of this genome's gene assignments is listed here.
Class: Metabolism > Lipid metabolism

Phosphatidylethanolamine (PE) biosynthesis, PA => PS => PE (module M00093, complete in this genome)
Step 1: Phosphatidate => CDP-diacylglycerol. CTP + Phosphatidate <=> Diphosphate + CDP-diacylglycerol (R01799, EC 2.7.7.41). Catalysed by phosphatidate cytidylyltransferase: CK1_31090.
Step 2: CDP-diacylglycerol => Phosphatidylserine. CDP-diacylglycerol + L-Serine <=> CMP + Phosphatidylserine (R01800, EC 2.7.8.8). Catalysed by CDP-diacylglycerol---serine O-phosphatidyltransferase: CK1_33640.
Step 3: Phosphatidylserine => Phosphatidylethanolamine. Phosphatidylserine <=> Phosphatidylethanolamine + CO2 (R02055, EC 4.1.1.65). Catalysed by phosphatidylserine decarboxylase: CK1_33650.

Further reactions
Choline phosphate => CDP-choline. CTP + Choline phosphate <=> Diphosphate + CDP-choline (R01890, EC 2.7.7.15). Catalysed by choline-phosphate cytidylyltransferase: CK1_13000.
1,2-Diacyl-sn-glycerol => Phosphatidate. ATP + 1,2-Diacyl-sn-glycerol <=> ADP + Phosphatidate (R02240, EC 2.7.1.107). Catalysed by diacylglycerol kinase (ATP): CK1_21980.
sn-Glycero-3-phosphocholine => sn-Glycerol 3-phosphate + Choline. sn-Glycero-3-phosphocholine + H2O <=> Choline + sn-Glycerol 3-phosphate (R01030, EC 3.1.4.46). Catalysed by glycerophosphoryl diester phosphodiesterase: CK1_39570.
sn-Glycerol 3-phosphate <=> Glycerone phosphate. sn-Glycerol 3-phosphate + NAD+ <=> Glycerone phosphate + NADH + H+ (R00842, EC 1.1.1.94). Catalysed by glycerol-3-phosphate dehydrogenase (NAD(P)+): CK1_12780.
1-Acyl-sn-glycerol 3-phosphate => Phosphatidate. Phosphatidate + CoA <=> 1-Acyl-sn-glycerol 3-phosphate + Acyl-CoA (R02241, EC 2.3.1.51). Catalysed by 1-acyl-sn-glycerol-3-phosphate acyltransferase: CK1_13220, CK1_28610.
sn-Glycerol 3-phosphate <=> Glycerone phosphate. sn-Glycerol 3-phosphate + NADP+ <=> Glycerone phosphate + NADPH + H+ (R00844, EC 1.1.1.94). Catalysed by glycerol-3-phosphate dehydrogenase (NAD(P)+): CK1_12780.
sn-Glycerol 3-phosphate <=> Glycerone phosphate. sn-Glycerol 3-phosphate + FAD <=> Glycerone phosphate + FADH2 (R00848, EC 1.1.5.3). Catalysed by glycerol-3-phosphate dehydrogenase: CK1_39600.
sn-Glycerol 3-phosphate => 1-Acyl-sn-glycerol 3-phosphate. Acyl phosphate + sn-Glycerol 3-phosphate <=> 1-Acyl-sn-glycerol 3-phosphate + Orthophosphate (R12241, EC 2.3.1.275). Catalysed by acyl phosphate:glycerol-3-phosphate acyltransferase: CK1_12790.
sn-Glycero-3-phosphoethanolamine => Ethanolamine + sn-Glycerol 3-phosphate. sn-Glycero-3-phosphoethanolamine + H2O <=> Ethanolamine + sn-Glycerol 3-phosphate (R01470, EC 3.1.4.46). Catalysed by glycerophosphoryl diester phosphodiesterase: CK1_39570.
CDP-diacylglycerol => Phosphatidylglycerophosphate. CDP-diacylglycerol + sn-Glycerol 3-phosphate <=> CMP + Phosphatidylglycerophosphate (R01801, EC 2.7.8.5). Catalysed by CDP-diacylglycerol---glycerol-3-phosphate 3-phosphatidyltransferase: CK1_11350.
Phosphatidylglycerophosphate => Phosphatidylglycerol. Phosphatidylglycerophosphate + H2O <=> Phosphatidylglycerol + Orthophosphate (R02029, EC 3.1.3.27). Catalysed by phosphatidylglycerophosphatase: CK1_01570.
Phosphatidylglycerol => Cardiolipin. Phosphatidylglycerol + Phosphatidylethanolamine <=> Cardiolipin + Ethanolamine (R11062, EC 2.7.8.-). Catalysed by cardiolipin synthase C: CK1_27690.

Other genes on the map
CK1_15160: Lysophospholipase [K01048; EC 3.1.1.5]

Modules complete in this genome
Phosphatidylethanolamine (PE) biosynthesis, PA => PS => PE (M00093)
